One subsystem of Gemmobacter-aquarius (paromita98/RECONSTRUCTION-OF-GENOME-SCALE-METABOLIC-MODEL), a genome-scale metabolic model of Paragemmobacter aquarius: 5 reactions and 3 genes.

- 6-Phospho-D-gluconate → H2O + 2-Keto-3-deoxy-6-phosphogluconate in the cytosol. 6-Phospho-D-gluconate hydro-lyase(2-dehydro-3-deoxy-6-phospho-D-gluconate-forming) (EC 4.2.1.12), encoded by NZ_CP028918_1_1930496_1932289.
- 2-Keto-3-deoxy-6-phosphogluconate ⇌ Pyruvate + Glyceraldehyde3-phosphate in the cytosol. 2-dehydro-3-deoxy-D-gluconate-6-phosphate D-glyceraldehyde-3-phosphate-lyase (EC 4.1.2.55, 4.1.2.14), encoded by NZ_CP028918_1_1932416_1933021.
- 2-Dehydro-3-deoxy-D-galactonate 6-phosphate ⇌ Pyruvate + Glyceraldehyde3-phosphate in the cytosol. 2-dehydro-3-deoxy-D-galactonate-6-phosphate D-glyceraldehyde-3-phosphate-lyase (pyruvate-forming) (EC 4.1.2.55, 4.1.2.14), encoded by NZ_CP028918_1_1932416_1933021.
- (2R)-2-hydroxy-4-oxopentanedioate ⇌ Pyruvate + Glyoxalate in the cytosol. D-4-Hydroxy-2-oxoglutarate glyoxylate-lyase (EC 4.1.1.112, 4.1.1.3, 7.2.4.2), encoded by NZ_CP028918_1_889833_886393.
- 6-Phospho-D-gluconate → H2O + 2-Dehydro-3-deoxy-D-galactonate 6-phosphate in the cytosol. 6-Phospho-D-gluconate hydro-lyase(2-dehydro-3-deoxy-6-phospho-D-gluconate-forming) (EC 4.2.1.12), encoded by NZ_CP028918_1_1930496_1932289.

Genes: NZ_CP028918_1_1932416_1933021, NZ_CP028918_1_1930496_1932289, NZ_CP028918_1_889833_886393

Subsystem: Entner-Doudoroff shunt